# Coenzyme metabolism > phylloquinone biosynthesis > salvage phytyl-diphosphate biosynthesis > phytyl-phosphate kinase (VTE6)

Organism: Saccharum spontaneum
Source: MapMan bin assignment (PLAZA 5.0)

Genes assigned to this bin (3):
- Sspon.03G0007160-2B
- Sspon.03G0007160-1A
- Sspon.03G0007160-3C

Identifier: 7.14.1.1
Parent bin: Coenzyme metabolism > phylloquinone biosynthesis > salvage phytyl-diphosphate biosynthesis
